Organism: Pseudonocardia thermophila. Proteins placed by automatic annotation (unreviewed entries).

Sub-pathway: L-ectoine from L-aspartate 4-semialdehyde
Step 1 of 3: diaminobutyrate--2-oxoglutarate transaminase (EC 2.6.1.76). Genes: SAMN05443637_105176 (A0A1M6RVD1)
  L-2,4-diaminobutanoate + 2-oxoglutarate = L-aspartate 4-semialdehyde + L-glutamate [RHEA:11160]
Step 2 of 3: diaminobutyrate acetyltransferase (EC 2.3.1.178). Genes: ectA (SAMN05443637_105177, A0A1M6RV86)
  L-2,4-diaminobutanoate + acetyl-CoA = (2S)-4-acetamido-2-aminobutanoate + CoA + H(+) [RHEA:16901]
Step 3 of 3: ectoine synthase (EC 4.2.1.108). Genes: ectC (SAMN05443637_105175, A0A1M6RVD7)
  (2S)-4-acetamido-2-aminobutanoate = L-ectoine + H2O [RHEA:17281]

Pathway: ectoine biosynthesis (amine and polyamine biosynthesis) in Pseudonocardia thermophila.
